Thiamine diphosphate biosynthesis in Chitinimonas taiwanensis DSM 18899

Class: Cofactor biosynthesis. Proteins placed by automatic annotation (unreviewed entries).

Sub-pathway: 4-methyl-5-(2-phosphoethyl)-thiazole from 5-(2-hydroxyethyl)-4-methylthiazole
Step 1 of 1: hydroxyethylthiazole kinase (EC 2.7.1.50). Genes: thiM (SAMN02745887_02768, A0A1K2HMP1)
  5-(2-hydroxyethyl)-4-methylthiazole + ATP = 4-methyl-5-(2-phosphooxyethyl)-thiazole + ADP + H(+) [RHEA:24212]

Sub-pathway: thiamine phosphate from 4-amino-2-methyl-5-diphosphomethylpyrimidine and 4-methyl-5-(2-phosphoethyl)-thiazole
Step 1 of 1: thiamine phosphate synthase (EC 2.5.1.3). Genes: thiE (SAMN02745887_02769, A0A1K2HML9)
  2-[(2R,5Z)-2-carboxy-4-methylthiazol-5(2H)-ylidene]ethyl phosphate + 4-amino-2-methyl-5-(diphosphooxymethyl)pyrimidine + 2 H(+) = thiamine phosphate + CO2 + diphosphate [RHEA:47844]
  4-methyl-5-(2-phosphooxyethyl)-thiazole + 4-amino-2-methyl-5-(diphosphooxymethyl)pyrimidine + H(+) = thiamine phosphate + diphosphate [RHEA:22328]
  2-(2-carboxy-4-methylthiazol-5-yl)ethyl phosphate + 4-amino-2-methyl-5-(diphosphooxymethyl)pyrimidine + 2 H(+) = thiamine phosphate + CO2 + diphosphate [RHEA:47848]

Sub-pathway: thiamine diphosphate from thiamine phosphate
Step 1 of 1: thiamine-phosphate kinase (EC 2.7.4.16). Genes: thiL (SAMN02745887_01615, A0A1K2HF86)
  thiamine phosphate + ATP = thiamine diphosphate + ADP [RHEA:15913]

Not placed at a step:
Member: phosphomethylpyrimidine synthase (EC 4.1.99.17). Genes: thiC (SAMN02745887_00151, A0A1K2H3R7)
  5-amino-1-(5-phospho-beta-D-ribosyl)imidazole + S-adenosyl-L-methionine = 4-amino-2-methyl-5-(phosphooxymethyl)pyrimidine + CO + 5'-deoxyadenosine + formate + L-methionine + 3 H(+) [RHEA:24840]
Member: thiazole synthase (EC 2.8.1.10). Genes: thiG (SAMN02745887_02306, A0A1K2HKM0)
  [ThiS sulfur-carrier protein]-C-terminal-Gly-aminoethanethioate + 2-iminoacetate + 1-deoxy-D-xylulose 5-phosphate = [ThiS sulfur-carrier protein]-C-terminal Gly-Gly + 2-[(2R,5Z)-2-carboxy-4-methylthiazol-5(2H)-ylidene]ethyl phosphate + 2 H2O + H(+) [RHEA:26297]
Other members. Genes: SAMN02745887_00186 (A0A1K2H3Y2), SAMN02745887_02770 (A0A1K2HNC1)
